A KEGG organism pathway
Organism: Pelecanus crispus (Dalmatian pelican) (Eukaryotes > Animals > Birds > other Neoaves)
Projected from a reference pathway through KEGG orthologs, so not all of it need apply to this organism.

[Reactions]
- beta-Carotene => Retinal. beta-Carotene + Oxygen <=> 2 Retinal (R00032, EC 1.13.11.63). Catalysed by beta-carotene 15,15'-dioxygenase: BCO1 (104037861).
- Retinal => Retinoate. Retinal + NAD+ + H2O <=> Retinoate + NADH + H+ (R02123, EC 1.2.1.36). Catalysed by retinal dehydrogenase: ALDH1A1 (104036080), ALDH1A2 (104037140), ALDH1A3 (104037423).
- Retinoate => all-trans-Retinoyl-beta-glucuronide. Retinoate + UDP-glucuronate <=> all-trans-Retinoyl-beta-glucuronide + UDP (R02902, EC 2.4.1.17). Catalysed by glucuronosyltransferase: 104025615, 104029472, 104038409, 104038410, 104038996.
- Retinoate => all-trans-18-Hydroxyretinoic acid. Retinoate + [Reduced NADPH---hemoprotein reductase] + Oxygen <=> all-trans-18-Hydroxyretinoic acid + [Oxidized NADPH---hemoprotein reductase] + H2O (R08390, EC 1.14.14.1, 1.14.14.-). Catalysed by cytochrome P450 family 2 subfamily C: 104034656, 104037972; cytochrome P450 family 3 subfamily A: 104031415, 104035981; cytochrome P450 family 26 subfamily A: CYP26A1 (104030639); cytochrome P450 family 26 subfamily B: CYP26B1 (104038759).
- Retinoate => all-trans-5,6-Epoxyretinoic acid. Retinoate + NADPH + H+ + Oxygen <=> all-trans-5,6-Epoxyretinoic acid + NADP+ + H2O (R08391, EC 1.14.14.1). Catalysed by cytochrome P450 family 3 subfamily A: 104031415, 104035981.
- Retinoate => all-trans-4-Hydroxyretinoic acid. Retinoate + [Reduced NADPH---hemoprotein reductase] + Oxygen <=> all-trans-4-Hydroxyretinoic acid + [Oxidized NADPH---hemoprotein reductase] + H2O (R08392, EC 1.14.14.1, 1.14.14.-). Catalysed by cytochrome P450 family 2 subfamily C: 104034656, 104037972; cytochrome P450 family 2 subfamily W1: 104031089, CYP2W1 (104031090); cytochrome P450 family 3 subfamily A: 104031415, 104035981; cytochrome P450 family 26 subfamily A: CYP26A1; cytochrome P450 family 26 subfamily B: CYP26B1.
- Retinal => Retinoate. Retinal + Oxygen + H2O <=> Retinoate + Hydrogen peroxide (R02125, EC 1.2.3.1). Catalysed by aldehyde oxidase: AOX1 (104029512).
- 11-cis-Retinal <=> 11-cis-Retinol. 11-cis-Retinol + NAD+ <=> 11-cis-Retinal + NADH + H+ (R03048, EC 1.1.1.-). Catalysed by retinol dehydrogenase 10: RDH10 (104031803).
- 11-cis-Retinal <=> 11-cis-Retinol. 11-cis-Retinol + NADP+ <=> 11-cis-Retinal + NADPH + H+ (R08380, EC 1.1.1.-). Catalysed by retinol dehydrogenase 10: RDH10.
- 9-cis-Retinal => 9-cis-Retinoic acid. 9-cis-Retinal + Oxygen + H2O <=> 9-cis-Retinoic acid + Hydrogen peroxide (R08384, EC 1.2.3.1). Catalysed by aldehyde oxidase: AOX1.
- 9-cis-Retinal => 9-cis-Retinoic acid. 9-cis-Retinal + NAD+ + H2O <=> 9-cis-Retinoic acid + NADH + H+ (R08385, EC 1.2.1.36). Catalysed by retinal dehydrogenase: ALDH1A1, ALDH1A2, ALDH1A3.
- 9-cis-Retinol <=> 9-cis-Retinal. 9-cis-Retinol + NADP+ <=> 9-cis-Retinal + NADPH + H+ (R08383, EC 1.1.1.-). Catalysed by retinol dehydrogenase 12: 104026176.
- Retinol <=> Retinal. Retinol + NAD+ <=> Retinal + NADH + H+ (R02124, EC 1.1.1.1, 1.1.1.105). Catalysed by S-(hydroxymethyl)glutathione dehydrogenase / alcohol dehydrogenase: 104030471; retinol dehydrogenase / 3alpha-hydroxysteroid dehydrogenase: DHRS9 (104027974); alcohol dehydrogenase 1/7: 104024090, 104025147; all-trans-retinol dehydrogenase (NAD+): SDR16C5 (104028914), 104032495; dehydrogenase/reductase SDR family member 7C: DHRS7C (104023785).
- Retinyl ester => Retinol. Retinyl palmitate + H2O <=> Retinol + Hexadecanoic acid (R02368, EC 3.1.1.-). Catalysed by patatin-like phospholipase domain-containing protein 4: PNPLA4 (104032743).
- Retinol => all-trans-13,14-Dihydroretinol. all-trans-13,14-Dihydroretinol + Acceptor <=> Retinol + Reduced acceptor (R07163, EC 1.3.99.23). Catalysed by all-trans-retinol 13,14-reductase: RETSAT (104029011).
- Retinol <=> Retinal. Retinol + NADP+ <=> Retinal + NADPH + H+ (R08379, EC 1.1.1.300, 1.1.1.-). Catalysed by short-chain dehydrogenase/reductase 3: DHRS3 (104030284); retinol dehydrogenase 8: RDH8 (104030658); retinol dehydrogenase 10: RDH10; retinol dehydrogenase 12: 104026176.
- Retinyl ester => 11-cis-Retinol. Retinyl ester + H2O <=> 11-cis-Retinol + Fatty acid (R08388, EC 3.1.1.64). Catalysed by retinoid isomerohydrolase / lutein isomerase: RPE65 (104033042).
- Retinol => all-trans-3,4-Didehydroretinol. Retinol + 2 Reduced adrenal ferredoxin + 2 H+ + Oxygen <=> all-trans-3,4-Didehydroretinol + 2 Oxidized adrenal ferredoxin + 2 H2O (R11952, EC 1.14.19.53). Catalysed by all-trans-retinol 3,4-desaturase: CYP27C1 (104033283).

This pathway is Retinol metabolism - Pelecanus crispus (Dalmatian pelican).
KEGG pathway pcri00830
Class: Metabolism > Metabolism of cofactors and vitamins
